L-rhamnose degradation in Kluyvera cryocrescens

Class: Carbohydrate degradation. Proteins placed by automatic annotation (unreviewed entries).

Sub-pathway: glycerone phosphate from L-rhamnose
Step 1 of 3: L-rhamnose isomerase (EC 5.3.1.14). Genes: rhaA_1 (NCTC12993_03873, A0A485B5S6)
  L-rhamnopyranose = L-rhamnulose [RHEA:23160]
Step 3 of 3: rhamnulose-1-phosphate aldolase (EC 4.1.2.19). Genes: rhaD (NCTC12993_03872, A0A2X3EA76)
  L-rhamnulose 1-phosphate = (S)-lactaldehyde + dihydroxyacetone phosphate [RHEA:19689]
